Pathway: Sulfur metabolism - Vibrio spartinae
KEGG pathway vsr00920
Organism: Vibrio spartinae (Prokaryotes > Bacteria > other Gammaproteobacteria > Vibrio)
Projected from a reference pathway through KEGG orthologs, so not all of it need apply to this organism.
Class: Metabolism > Energy metabolism

[Assimilatory sulfate reduction, sulfate => H2S (module M00176, complete in this genome)]
Step 1: Sulfate <=> Adenylyl sulfate. ATP + Sulfate <=> Diphosphate + Adenylyl sulfate (R00529, EC 2.7.7.4). Catalysed by sulfate adenylyltransferase subunit 1: cysN (Vspart_00383); sulfate adenylyltransferase subunit 2: cysD (Vspart_00382).
Step 2: Adenylyl sulfate => 3'-Phosphoadenylyl sulfate. ATP + Adenylyl sulfate <=> ADP + 3'-Phosphoadenylyl sulfate (R00509, EC 2.7.1.25). Catalysed by adenylylsulfate kinase: cysC (Vspart_00385).
Step 3: 3'-Phosphoadenylyl sulfate => Sulfite. Thioredoxin + 3'-Phosphoadenylyl sulfate <=> Thioredoxin disulfide + Sulfite + Adenosine 3',5'-bisphosphate (R02021, EC 1.8.4.8). Catalysed by phosphoadenosine phosphosulfate reductase: cysH (Vspart_03008).
Step 4: Sulfite <=> Hydrogen sulfide. Hydrogen sulfide + 3 NADP+ + 3 H2O <=> Sulfite + 3 NADPH + 3 H+ (R00858, EC 1.8.1.2). Catalysed by sulfite reductase (NADPH) flavoprotein alpha-component: cysJ_1 (Vspart_03010); sulfite reductase (NADPH) hemoprotein beta-component: cysI (Vspart_03009).

[Cysteine biosynthesis, serine => cysteine (module M00021, complete in this genome)]
Step 1: L-Serine => O-Acetyl-L-serine. L-Serine + Acetyl-CoA <=> O-Acetyl-L-serine + CoA (R00586, EC 2.3.1.30). Catalysed by serine O-acetyltransferase: cysE_1 (Vspart_00287), cysE_2 (Vspart_00641).
Step 2: O-Acetyl-L-serine + Hydrogen sulfide => L-Cysteine. O-Acetyl-L-serine + Hydrogen sulfide <=> L-Cysteine + Acetate (R00897, EC 2.5.1.47). Catalysed by cysteine synthase: cysK_1 (Vspart_00976).

[Further reactions]
  3'-Phosphoadenylyl sulfate => Adenylyl sulfate. 3'-Phosphoadenylyl sulfate + H2O <=> Adenylyl sulfate + Orthophosphate (R00508, EC 3.1.3.7). Catalysed by 3'(2'), 5'-bisphosphate nucleotidase: cysQ (Vspart_03157).
  O-Succinyl-L-homoserine + Hydrogen sulfide => Succinate + L-Homocysteine. O-Succinyl-L-homoserine + Hydrogen sulfide <=> L-Homocysteine + Succinate (R01288, EC 2.5.1.48). Catalysed by cystathionine gamma-synthase: metB (Vspart_00256).
  Hydrogen sulfide => Polysulfide. n Hydrogen sulfide + n Quinone <=> Polysulfide + n Hydroquinone (R10152, EC 1.8.5.4). Catalysed by sulfide:quinone oxidoreductase: Vspart_00309.
  Thiosulfate => Sulfite. Thiosulfate + Cyanide ion <=> Sulfite + Thiocyanate (R01931, EC 2.8.1.1). Catalysed by thiosulfate/3-mercaptopyruvate sulfurtransferase: sseA (Vspart_04024); thiosulfate sulfurtransferase: glpE_2 (Vspart_03244).
  L-Homoserine => O-Succinyl-L-homoserine. Succinyl-CoA + L-Homoserine <=> CoA + O-Succinyl-L-homoserine (R01777, EC 2.3.1.46). Catalysed by homoserine O-succinyltransferase/O-acetyltransferase: metA (Vspart_01974).

[Modules complete in this genome]
  Cysteine biosynthesis, serine => cysteine (M00021)
  Assimilatory sulfate reduction, sulfate => H2S (M00176)
